Carbohydrate metabolism

Organism: Quercus lobata
Source: Plant Reactome R-QLO-2883407; GO: carbohydrate metabolic process (GO:0005975)

Inferred computationally, by protein orthology, from the curated rice pathway; names of forms and residue numbers follow that pathway's proteins.

Parent pathway: Metabolism and regulation
Contains the pathways:
- CMP-KDO biosynthesis II (from D-arabinose 5-phosphate)
- Cytosolic glycolysis
- Plastid glycolysis
- Calvin cycle
- Dolichyl-diphosphooligosaccharide biosynthesis
- Stachyose biosynthesis
- Cellulose biosynthesis
- Starch biosynthesis
- Sucrose biosynthesis
- GDP-D-rhamnose biosynthesis
- GDP-L-fucose biosynthesis I (from GDP-D-mannose)
- GDP-mannose metabolism
- Peptidoglycan biosynthesis I
- UDP-D-glucuronate biosynthesis (from myo-inositol)
- UDP-D-xylose biosynthesis
- UDP-L-arabinose biosynthesis and transport
- UDP-D-apiose biosynthesis
- Fructan biosynthesis
- Galactose degradation II
- Glycerol degradation I
- Mannose degradation
- Trehalose biosynthesis I
- Trehalose degradation II
- Xylan biosynthesis
- Xyloglucan biosynthesis
- Xylogalacturonan biosynthesis
- Xylose degradation

Participating genes (sub-pathways included) (187): APL1, CESA4, CSLD1, CSLD4, CSLD5, DBE1, EMB3119, GAE1, GAE6, GALK, GAPB, GBSS1, GPT, HXK3, IRX1, IRX3, IRX9, IRX9-L, ISA3, LDA, LOC115952605, LOC115952862, LOC115953108, LOC115953263, LOC115953465, LOC115954797, LOC115955105, LOC115955210, LOC115955702, LOC115955813, LOC115955900, LOC115955951, LOC115956094, LOC115956365, LOC115957706, LOC115957774, LOC115958061, LOC115958124, LOC115959252, LOC115959908, LOC115960101, LOC115960186, LOC115960424, LOC115961429, LOC115962644, LOC115963826, LOC115964022, LOC115964362, LOC115965423, LOC115965449, LOC115967402, LOC115967705, LOC115967942, LOC115968544, LOC115968598, LOC115968968, LOC115969012, LOC115969119, LOC115969526, LOC115969806, LOC115971430, LOC115971974, LOC115973072, LOC115974092, LOC115974187, LOC115974191, LOC115974197, LOC115974361, LOC115974627, LOC115974970, LOC115974978, LOC115974980, LOC115975279, LOC115975556, LOC115975790, LOC115975822, LOC115976217, LOC115976258, LOC115976310, LOC115976506, LOC115976568, LOC115976606, LOC115977058, LOC115977306, LOC115977345, LOC115977353, LOC115977382, LOC115977396, LOC115978079, LOC115978799, LOC115978885, LOC115980069, LOC115980087, LOC115981533, LOC115981545, LOC115981632, LOC115981819, LOC115981991, LOC115982308, LOC115982675, LOC115984019, LOC115985640, LOC115985647, LOC115985922, LOC115986390, LOC115986411, LOC115986529, LOC115986530, LOC115986654, LOC115986664, LOC115986699, LOC115986841, LOC115988717, LOC115989024, LOC115989087, LOC115989339, LOC115991512, LOC115991715, LOC115991741, LOC115992117, LOC115993849, PDE345, PGI1, PMM, PRK, QL02p021190, QL02p021201, QL02p028412, QL02p028420, QL02p064211, QL02p071808, QL02p090141, QL02p095999, QL03p028499, QL03p069154, QL03p069181, QL03p069226, QL04p006380, QL04p006398, QL04p006442, QL04p049697, QL04p091607, QL04p092971, QL04p093439, QL05p065109, QL06p002300, QL06p039397, QL06p039418, QL07p003261, QL07p026439, QL07p036245, QL07p040292, QL07p040410, QL08p052710, QL08p055739, QL08p056734, QL09p008723, QL09p015187, QL09p019549, QL09p023502, QL09p023521, QL09p023561, QL09p023585, QL09p023662, QL10p018853, QL10p030449, QL10p038817, QL10p039915, QL11p009227, QL11p011549, QL11p052661, QL12p013881, QL12p027502, QL12p032791, QL93p1999_0201, RGP5, RPE, SDP6, SIP2, SS2, SS3, SS4, SUS3, TIM, TPI, XK-2, pgi